Menaquinone biosynthesis in Arachnia propionica F0230a

Genome GCF_000277715.1 (Actinomycetota); 8 of 12 orthologous groups present.

- MenF, Isochorismate synthase (COG1169; EC 5.4.4.2): HMPREF9154_RS11635 (WP_014847377.1, 416 aa)
- MenD, 2-succinyl-5-enolpyruvyl-6-hydroxy-3-cyclohexene-1-carboxylate synthase (COG1165; EC 2.2.1.9): HMPREF9154_RS11690 (WP_014847388.1, 517 aa)
- MenH, 2-succinyl-6-hydroxy-2,4-cyclohexadiene-1-carboxylate synthase (COG0596; EC 4.2.99.20): HMPREF9154_RS03840 (WP_014845895.1, 295 aa), HMPREF9154_RS05205 (WP_014846149.1, 273 aa), HMPREF9154_RS06850 (WP_014846464.1, 262 aa), HMPREF9154_RS08545 (WP_014846791.1, 298 aa), HMPREF9154_RS11860 (WP_014847422.1, 290 aa), HMPREF9154_RS12570 (WP_123824095.1, 338 aa), HMPREF9154_RS12630 (WP_198341715.1, 261 aa), HMPREF9154_RS15160 (WP_081490364.1, 295 aa), HMPREF9154_RS15405 (WP_051014908.1, 347 aa), HMPREF9154_RS15555 (WP_014846252.1, 273 aa)
- MenE/FadK, O-succinylbenzoic acid-CoA ligase (COG0318; EC 6.2.1.26): HMPREF9154_RS04915 (WP_041696287.1, 2731 aa), HMPREF9154_RS11705 (WP_014847391.1, 336 aa), HMPREF9154_RS13540 (WP_014847743.1, 531 aa), HMPREF9154_RS15830 (WP_051015075.1, 1582 aa)
- MenB, 1,4-dihydroxy-2-naphthoyl-CoA synthase (COG0447; EC 4.1.3.36): HMPREF9154_RS14150 (WP_041696808.1, 298 aa)
- FadM, 1,4-dihydroxy-2-naphthoyl-CoA hydrolase (COG0824; EC 3.1.2.28): HMPREF9154_RS09065 (WP_014846885.1, 282 aa)
- MenA, 1,4-dihydroxy-2-naphthoate polyprenyltransferase (COG1575; EC 2.5.1.74): HMPREF9154_RS11700 (WP_041696654.1, 297 aa)
- Add, 6-amino-6-deoxyfutalosine deaminase (COG1816; EC 3.5.4.40): HMPREF9154_RS05430 (WP_014846193.1, 363 aa)
Not found in this genome: MenC (COG1441), MqnA (COG1427), MtnN (COG0775), MqnD (COG2107)
